Exchange and demand reactions in Mycobacterium intracellulare ATCC 13950
Subsystem of EMBL GEMs Mycobacterium intracellulare ATCC 13950, a genome-scale metabolic model of Mycobacterium intracellulare ATCC 13950. It holds 109 reactions.

Boundary reactions, extracellular space, both ways: D-Glucose; H2O; H+; 2-Phosphoglycolate; 3 Hydroxyphenylacetic acid; Chloride; L-Arabinose; Acetaldehyde; Choline; N-Acetylneuraminate; Phosphate; Acetyl-cystine-bimane; Ammonium; Acetamide; L-Asparagine; L-Arginine; Allantoin; Cys-Gly; Maltose; Fe3+; L-Lysine; Ornithine; Potassium; L-Proline; Beta-Alanine; Methanol; Bimane; Butanesulfonate; Butanesulfonate; Butyrate (n-C4:0); Benzoate; Calcium; 1,5-Diaminopentane; Cellulose (n=6 repeating units); Choline sulfate; Citrate; Magnesium; Mn2+; Co2+; Zinc; Formate; CO2; L-Carnitine; Cu2+; Cyanate; O2; Cytidine; Decanoate (n-C10:0); D-Lactate; D-Galacturonate; Ethanolamine; Ethanesulfonate; Ethanesulfonate; Fe2+; Enterochelin; Folate; D-Galactose; Reduced glutathione; D-Glucarate; D-Glucuronate; Beta-1,3/1,4-glucan (Barley, n=6, Glc beta1->3,4 Glc); Beta-1,3/1,4-glucan (Barley, n=4, Glc beta1->3,4 Glc); Glycine betaine; Hydrogen sulfide; 3-hydroxycinnamic acid; Protoheme; Hexanesulfonate; 4-Hydroxyphenylacetate; 3-(3-hydroxy-phenyl)propionate; Taurine; Myo-Inositol; Isethionic acid; Isethionate; Lactose; L-Lactate; Laminaribiose; Maltoheptaose; Molybdate; Undecaprenyl-diphospho-N-acetylmuramoyl-(N-acetylglucosamine)-L-ala-D-glu-meso-2,6-diaminopimeloyl-D-ala-D-ala; Undecaprenyl diphosphate; Methanesulfonate; Nitrous oxide; Nitrite; Nitric oxide; Undecaprenyl diphosphate galactose-rhamnose-mannose-abequose-acetyl; Octanoate (n-C8:0); Phenylacetic acid; Phthiocerol dimycocerosate A (Mtb); Pyruvate; Sulfate; Spermidine; Urea; D-Ribose; Salmochelin-S4; D-Sorbitol; Shikimate; Sulfur; Sulfoacetate; Sulfoacetate; Thymidine; Trehalose; Thiosulfate; Undecaprenyl phosphate; Vanillate; Xylotriose; D-Xylose; Xylobiose.

Boundary reactions, cytosol, leaves the system: 4-Hydroxy-benzyl alcohol; Bis-molybdopterin guanine dinucleotide.